Protoporphyrin-IX biosynthesis in Theileria equi strain WA

Class: Porphyrin-containing compound metabolism. Proteins placed by automatic annotation (unreviewed entries).

Sub-pathway: coproporphyrinogen-III from 5-aminolevulinate
Step 1 of 4: porphobilinogen synthase (EC 4.2.1.24). Genes: BEWA_008320 (L0B0Q6)
  2 5-aminolevulinate = porphobilinogen + 2 H2O + H(+) [RHEA:24064]
